Nutrient uptake > metal homeostasis > iron > chelation-based strategy uptake > ferric cation-chelator transporter (YSL)
Lactuca sativa, MapMan bin assignment (PLAZA 5.0)

Identifier: 25.4.2.2.2
Parent bin: Nutrient uptake > metal homeostasis > iron > chelation-based strategy uptake

Genes assigned to this bin (11):
- Lsat_1_v5_gn_9_50361
- Lsat_1_v5_gn_3_69821
- Lsat_1_v5_gn_3_35700
- Lsat_1_v5_gn_8_5661
- Lsat_1_v5_gn_3_14120
- Lsat_1_v5_gn_6_9180
- Lsat_1_v5_gn_3_35680
- Lsat_1_v5_gn_8_141821
- Lsat_1_v5_gn_8_115201
- Lsat_1_v5_gn_1_79340
- Lsat_1_v5_gn_4_184861
